Valine, leucine and isoleucine degradation - Microbacterium maritypicum
KEGG pathway mliq00280
Organism: Microbacterium maritypicum (Prokaryotes > Bacteria > Actinomycetota > Microbacterium)
Genes are placed on KEGG's reference pathway by orthology. The organism may not use every step.
Class: Metabolism > Amino acid metabolism

## Leucine degradation, leucine => acetoacetate + acetyl-CoA (module M00036, partly present)
(1) L-Leucine <=> 4-Methyl-2-oxopentanoate. L-Leucine + 2-Oxoglutarate <=> 4-Methyl-2-oxopentanoate + L-Glutamate (R01090, EC 2.6.1.42). Catalysed by branched-chain amino acid aminotransferase: NMQ05_10025.
(2) 4-Methyl-2-oxopentanoate + Enzyme N6-(lipoyl)lysine => [Dihydrolipoyllysine-residue (2-methylpropanoyl)transferase] S-(3-methylbutanoyl)dihydrolipoyllysine. 4-Methyl-2-oxopentanoate + Thiamin diphosphate <=> 3-Methyl-1-hydroxybutyl-ThPP + CO2 (R07601, EC 1.2.4.4). Catalysed by 2-oxoisovalerate dehydrogenase E1 component subunit alpha: NMQ05_05845, pdhA (NMQ05_09285), NMQ05_17420; 2-oxoisovalerate dehydrogenase E1 component subunit beta: NMQ05_05840, NMQ05_09280, NMQ05_17415. Then: 3-Methyl-1-hydroxybutyl-ThPP + Enzyme N6-(lipoyl)lysine <=> [Dihydrolipoyllysine-residue (2-methylpropanoyl)transferase] S-(3-methylbutanoyl)dihydrolipoyllysine + Thiamin diphosphate (R07602, EC 1.2.4.4). Catalysed by 2-oxoisovalerate dehydrogenase E1 component subunit alpha: NMQ05_05845, pdhA, NMQ05_17420; 2-oxoisovalerate dehydrogenase E1 component subunit beta: NMQ05_05840, NMQ05_09280, NMQ05_17415.
(3) [Dihydrolipoyllysine-residue (2-methylpropanoyl)transferase] S-(3-methylbutanoyl)dihydrolipoyllysine => 3-Methylbutanoyl-CoA + Enzyme N6-(dihydrolipoyl)lysine. 3-Methylbutanoyl-CoA + Enzyme N6-(dihydrolipoyl)lysine <=> CoA + [Dihydrolipoyllysine-residue (2-methylpropanoyl)transferase] S-(3-methylbutanoyl)dihydrolipoyllysine (R04097, EC 2.3.1.168). Catalysed by 2-oxoisovalerate dehydrogenase E2 component (dihydrolipoyl transacylase): NMQ05_05835, NMQ05_09275, NMQ05_17410.
(4) Enzyme N6-(dihydrolipoyl)lysine => Enzyme N6-(lipoyl)lysine. Enzyme N6-(dihydrolipoyl)lysine + NAD+ <=> Enzyme N6-(lipoyl)lysine + NADH + H+ (R07618, EC 1.8.1.4). Catalysed by dihydrolipoyl dehydrogenase: lpdA (NMQ05_07050), lpdA (NMQ05_08365).
(5) From the product of step 3: 3-Methylbutanoyl-CoA => 3-Methylcrotonyl-CoA. 3-Methylbutanoyl-CoA + FAD <=> 3-Methylcrotonyl-CoA + FADH2 (R04095, EC 1.3.8.7). Catalysed by acyl-CoA dehydrogenase: NMQ05_02285.
(6) 3-Methylcrotonyl-CoA => 3-Methylglutaconyl-CoA. ATP + 3-Methylcrotonyl-CoA + HCO3- <=> ADP + Orthophosphate + 3-Methylglutaconyl-CoA (R04138, EC 6.4.1.4). Catalysed by 3-methylcrotonyl-CoA carboxylase alpha subunit: NMQ05_09260; 3-methylcrotonyl-CoA carboxylase beta subunit: NMQ05_09265.
(7) 3-Methylglutaconyl-CoA <=> (S)-3-Hydroxy-3-methylglutaryl-CoA. Reaction R02085. No gene is listed for this step.
(8) (S)-3-Hydroxy-3-methylglutaryl-CoA => Acetoacetate. Reaction R01360. No gene is listed for this step.

## Further reactions
- Propanoyl-CoA => (S)-Methylmalonyl-CoA. ATP + Propanoyl-CoA + HCO3- <=> ADP + Orthophosphate + (S)-Methylmalonyl-CoA (R01859, EC 6.4.1.3). Catalysed by acetyl-CoA/propionyl-CoA/long-chain acyl-CoA carboxylase, biotin carboxylase, biotin carboxyl carrier protein: NMQ05_01935, NMQ05_06350; propionyl-CoA/long-chain acyl-CoA carboxylase carboxyl transferase subunit: NMQ05_06390.
- 3-Methyl-2-oxobutanoic acid + Thiamin diphosphate => 2-Methyl-1-hydroxypropyl-ThPP. 3-Methyl-2-oxobutanoic acid + Thiamin diphosphate <=> 2-Methyl-1-hydroxypropyl-ThPP + CO2 (R07599, EC 1.2.4.4). Catalysed by 2-oxoisovalerate dehydrogenase E1 component subunit alpha: NMQ05_05845, pdhA, NMQ05_17420; 2-oxoisovalerate dehydrogenase E1 component subunit beta: NMQ05_05840, NMQ05_09280, NMQ05_17415.
- 2-Methyl-1-hydroxypropyl-ThPP + Enzyme N6-(lipoyl)lysine <=> [Dihydrolipoyllysine-residue (2-methylpropanoyl)transferase] S-(2-methylpropanoyl)dihydrolipoyllysine + Thiamin diphosphate (R07600, EC 1.2.4.4). Catalysed by 2-oxoisovalerate dehydrogenase E1 component subunit alpha: NMQ05_05845, pdhA, NMQ05_17420; 2-oxoisovalerate dehydrogenase E1 component subunit beta: NMQ05_05840, NMQ05_09280, NMQ05_17415.
- (S)-3-Methyl-2-oxopentanoic acid + Thiamin diphosphate => 2-Methyl-1-hydroxybutyl-ThPP. (S)-3-Methyl-2-oxopentanoic acid + Thiamin diphosphate <=> 2-Methyl-1-hydroxybutyl-ThPP + CO2 (R07603, EC 1.2.4.4). Catalysed by 2-oxoisovalerate dehydrogenase E1 component subunit alpha: NMQ05_05845, pdhA, NMQ05_17420; 2-oxoisovalerate dehydrogenase E1 component subunit beta: NMQ05_05840, NMQ05_09280, NMQ05_17415.
- Enzyme N6-(lipoyl)lysine + 2-Methyl-1-hydroxybutyl-ThPP => [Dihydrolipoyllysine-residue (2-methylpropanoyl)transferase] S-(2-methylbutanoyl)dihydrolipoyllysine + Thiamin diphosphate. 2-Methyl-1-hydroxybutyl-ThPP + Enzyme N6-(lipoyl)lysine <=> [Dihydrolipoyllysine-residue (2-methylpropanoyl)transferase] S-(2-methylbutanoyl)dihydrolipoyllysine + Thiamin diphosphate (R07604, EC 1.2.4.4). Catalysed by 2-oxoisovalerate dehydrogenase E1 component subunit alpha: NMQ05_05845, pdhA, NMQ05_17420; 2-oxoisovalerate dehydrogenase E1 component subunit beta: NMQ05_05840, NMQ05_09280, NMQ05_17415.
- [Dihydrolipoyllysine-residue (2-methylpropanoyl)transferase] S-(2-methylbutanoyl)dihydrolipoyllysine => (S)-2-Methylbutanoyl-CoA + Enzyme N6-(dihydrolipoyl)lysine. (S)-2-Methylbutanoyl-CoA + Enzyme N6-(dihydrolipoyl)lysine <=> CoA + [Dihydrolipoyllysine-residue (2-methylpropanoyl)transferase] S-(2-methylbutanoyl)dihydrolipoyllysine (R03174, EC 2.3.1.168). Catalysed by 2-oxoisovalerate dehydrogenase E2 component (dihydrolipoyl transacylase): NMQ05_05835, NMQ05_09275, NMQ05_17410.
- (S)-2-Methylbutanoyl-CoA => 2-Methylbut-2-enoyl-CoA. (S)-2-Methylbutanoyl-CoA + Acceptor <=> 2-Methylbut-2-enoyl-CoA + Reduced acceptor (R03172, EC 1.3.8.5, 1.3.8.7). Catalysed by acyl-CoA dehydrogenase: NMQ05_02285; short-chain 2-methylacyl-CoA dehydrogenase: NMQ05_09255.
- 2-Methylbut-2-enoyl-CoA => (2S,3S)-3-Hydroxy-2-methylbutanoyl-CoA. (2S,3S)-3-Hydroxy-2-methylbutanoyl-CoA <=> 2-Methylbut-2-enoyl-CoA + H2O (R04204, EC 4.2.1.17). Catalysed by enoyl-CoA hydratase: NMQ05_15955.
- 2-Methylacetoacetyl-CoA => Propanoyl-CoA + Acetyl-CoA. Propanoyl-CoA + Acetyl-CoA <=> CoA + 2-Methylacetoacetyl-CoA (R00927, EC 2.3.1.16). Catalysed by acetyl-CoA acyltransferase: NMQ05_08500, NMQ05_15920.
- Acetyl-CoA <=> Acetoacetyl-CoA. 2 Acetyl-CoA <=> CoA + Acetoacetyl-CoA (R00238, EC 2.3.1.16, 2.3.1.9). Catalysed by acetyl-CoA C-acetyltransferase: NMQ05_15920, NMQ05_10155; acetyl-CoA acyltransferase: NMQ05_08500, NMQ05_15920.
- [Dihydrolipoyllysine-residue (2-methylpropanoyl)transferase] S-(2-methylpropanoyl)dihydrolipoyllysine => 2-Methylpropanoyl-CoA + Enzyme N6-(dihydrolipoyl)lysine. 2-Methylpropanoyl-CoA + Enzyme N6-(dihydrolipoyl)lysine <=> CoA + [Dihydrolipoyllysine-residue (2-methylpropanoyl)transferase] S-(2-methylpropanoyl)dihydrolipoyllysine (R02662, EC 2.3.1.168). Catalysed by 2-oxoisovalerate dehydrogenase E2 component (dihydrolipoyl transacylase): NMQ05_05835, NMQ05_09275, NMQ05_17410.
- 2-Methylpropanoyl-CoA => 2-Methylprop-2-enoyl-CoA. 2-Methylpropanoyl-CoA + Acceptor <=> 2-Methylprop-2-enoyl-CoA + Reduced acceptor (R02661, EC 1.3.8.5, 1.3.8.7). Catalysed by acyl-CoA dehydrogenase: NMQ05_02285; short-chain 2-methylacyl-CoA dehydrogenase: NMQ05_09255.
- 2-Methylprop-2-enoyl-CoA => (S)-3-Hydroxyisobutyryl-CoA. 2-Methylprop-2-enoyl-CoA + H2O <=> (S)-3-Hydroxyisobutyryl-CoA (R04224, EC 4.2.1.17). Catalysed by enoyl-CoA hydratase: NMQ05_15955.
- (S)-3-Hydroxyisobutyrate <=> (S)-Methylmalonate semialdehyde. (S)-3-Hydroxyisobutyrate + NAD+ <=> (S)-Methylmalonate semialdehyde + NADH + H+ (R05066, EC 1.1.1.31). Catalysed by 3-hydroxyisobutyrate dehydrogenase: NMQ05_12390, mmsB (NMQ05_15960).
- (S)-Methylmalonate semialdehyde => Methylmalonate. (S)-Methylmalonate semialdehyde + NAD+ + H2O <=> Methylmalonate + NADH + H+ (R03869, EC 1.2.1.3). Catalysed by aldehyde dehydrogenase (NAD+): NMQ05_07535.
- 3-Methylcrotonyl-CoA <=> 3-Hydroxyisovaleryl-CoA. 3-Hydroxyisovaleryl-CoA <=> 3-Methylcrotonyl-CoA + H2O (R04137, EC 4.2.1.17). Catalysed by enoyl-CoA hydratase: NMQ05_15955.
- Acetoacetate <=> Acetoacetyl-CoA. Succinyl-CoA + Acetoacetate <=> Succinate + Acetoacetyl-CoA (R00410, EC 2.8.3.5). Catalysed by 3-oxoacid CoA-transferase subunit A: NMQ05_10165; 3-oxoacid CoA-transferase subunit B: NMQ05_10160.
- L-Valine <=> 3-Methyl-2-oxobutanoic acid. L-Valine + 2-Oxoglutarate <=> 3-Methyl-2-oxobutanoic acid + L-Glutamate (R01214, EC 2.6.1.42). Catalysed by branched-chain amino acid aminotransferase: NMQ05_10025.
- 2-Methyl-3-oxopropanoate => Propanoyl-CoA. 2-Methyl-3-oxopropanoate + CoA + NAD+ <=> Propanoyl-CoA + CO2 + NADH + H+ (R00922, EC 1.2.1.27). Catalysed by malonate-semialdehyde dehydrogenase (acetylating) / methylmalonate-semialdehyde dehydrogenase: NMQ05_13275, NMQ05_15970.
- L-Isoleucine <=> (S)-3-Methyl-2-oxopentanoic acid. L-Isoleucine + 2-Oxoglutarate <=> (S)-3-Methyl-2-oxopentanoic acid + L-Glutamate (R02199, EC 2.6.1.42). Catalysed by branched-chain amino acid aminotransferase: NMQ05_10025.
- L-3-Aminoisobutanoate <=> (S)-Methylmalonate semialdehyde. L-3-Aminoisobutanoate + 2-Oxoglutarate <=> (S)-Methylmalonate semialdehyde + L-Glutamate (R04188, EC 2.6.1.22). Catalysed by 4-aminobutyrate aminotransferase / (S)-3-amino-2-methylpropionate transaminase / 5-aminovalerate transaminase: gabT (NMQ05_14315).
